MapMan bin: Protein homeostasis > ubiquitin-proteasome system > ubiquitin-fold protein deconjugation > ubiquitin deconjugation > UBP deubiquitinase activities > deubiquitinase (UBP24)
Species: Carica papaya
Database: MapMan bin assignment (PLAZA 5.0)
Identifier: 19.2.3.1.1.9
Parent bin: Protein homeostasis > ubiquitin-proteasome system > ubiquitin-fold protein deconjugation > ubiquitin deconjugation > UBP deubiquitinase activities

Genes assigned to this bin (1):
- Cpa.g.sc197.14
